Alanine and Aspartate Metabolism in Rhodococcus fascians A44A A44a
Subsystem of EMBL GEMs Rhodococcus fascians A44A A44a, a genome-scale metabolic model of Rhodococcus fascians A44A A44a. It holds 9 reactions and 13 genes.
The model file names no subsystems; reactions are grouped by the subsystem or pathway that their identifiers have in BiGG, VMH, KEGG or MetaCyc, so a group may be only a fragment of its pathway.

reaction | equation | compartment | EC | gene rule | PMID
Alanine racemase | L-Alanine ⇌ D-Alanine | cytosol | 5.1.1.1 | WP_037157529.1 | -
D-Amino acid dehydrogenase | D-Alanine + FAD + H2O → FADH2 + Ammonium + Pyruvate | cytosol | 1.4.99.1 | WP_037143572.1 | -
L-alanine transaminase | 2-Oxoglutarate + L-Alanine ⇌ L-Glutamate + Pyruvate | cytosol | 2.6.1.2 | WP_037143478.1 | -
Aspartate transaminase | 2-Oxoglutarate + L-Aspartate ⇌ L-Glutamate + Oxaloacetate | cytosol | 2.6.1.1 | WP_019663841.1 or WP_037142801.1 or WP_037182653.1 or WP_037183202.1 or WP_037184746.1 | -
L-asparaginase | L-Asparagine + H2O → L-Aspartate + Ammonium | periplasm | 3.5.1.38 | - | -
L-asparaginase | L-Asparagine + H2O → L-Aspartate + Ammonium | cytosol | 3.5.1.38 | WP_019666602.1 | -
Asparagine synthase (glutamine-hydrolysing) | L-Aspartate + ATP + L-Glutamine + H2O → AMP + L-Asparagine + L-Glutamate + H+ + Diphosphate | cytosol | 6.3.5.4 | WP_037181052.1 or WP_080738096.1 | -
L-aspartate oxidase | L-Aspartate + H2O + O2 → Hydrogen peroxide + Ammonium + Oxaloacetate | cytosol | 1.4.3.2 | WP_037180720.1 | -
L-aspartase | L-Aspartate → Fumarate + Ammonium | cytosol | 4.3.1.1 | WP_037182855.1 | -